Cell wall biosynthesis in Blautia wexlerae ERR1022296
Subsystem of AGORA2 Blautia wexlerae ERR1022296, a genome-scale metabolic model of Blautia wexlerae ERR1022296, version 2.01. It holds 30 reactions and 20 genes.

- N-Acetyl-beta-D-mannosaminyl-1,4-N-acetyl-D- glucosaminyldiphosphoundecaprenol + 45 CDPglycerol <=> 45 CMP + 45 proton + Prenol-45n teichoic acid in the cytosol. CDP-glycerol polyglycerophosphate glycerophosphotransferase, no gene assigned. MetaNetX MNXR28650.
- 45 D-alanine + 45 ATP + Prenol-45n teichoic acid => 45 AMP + 45 Water + 45 Diphosphate + Prenol-45n teichoic acid-alanine substituted in the cytosol. D-alanine-polyphosphoribitol ligase, no gene assigned. MetaNetX MNXR28649.
- Peptidoglycan polymer (n-1 subunits) + Prenol-45n teichoic acid-alanine substituted <=> glycerol teichoic acid (n=45), linked, D-ala substituted + Undecaprenyl phosphate in the cytosol. Teichoic acid D-alanine substituted export, encoded by (ERR1022296.contigs.RAST.CDS.3036 or ERR1022296.contigs.RAST.CDS.3650) and ERR1022296.contigs.RAST.CDS.3037. MetaNetX MNXR28654.
- UDP-N-acetyl-alpha-D-glucosamine(2-) + Undecaprenyl phosphate => UMP + Undecaprenyl diphospho N-acetyl-glucosamine in the cytosol. UDP-N-acetylglucosamine:undecaprenylphosphate N-acetylglucosamine -1-phosphate transferase (EC 2.7.8.33), no gene assigned. MetaNetX MNXR81467.
- Water + 30 UDP-N-acetyl-D-galactosamine(2-) + 30 UDPglucose <=> minor teichoic acid (acetylgalactosamine glucose phosphate, n=30) + 30 UDP + 30 UMP in the cytosol. Minor teichoic acid synthesis (n=30), no gene assigned. MetaNetX MNXR84311.
- 45 UDP-N-acetyl-D-galactosamine(2-) + 45 UDP-D-glucuronate <=> 45 proton + teichuronic acid (GlcA + GalNac, 45 repeating unit) + 45 UDP + 45 UMP in the cytosol. teichuronic acid n=45 unlinked GalNAc-GlcA repeated, encoded by unknown gene and ERR1022296.contigs.RAST.CDS.1412 and unknown genes. MetaNetX MNXR67395.
- UDP-N-acetylmuramoyl-L-alanyl-gamma-D-glutamyl-L-lysyl-D-alanyl-D-alanine + Undecaprenyl phosphate => Undecaprenyl-diphospho-N-acetylmuramoyl-L-alanyl-gamma-D-glutamyl-L-lysyl-D-alanyl-D-alanine + UMP in the cytosol. phospho-N-acetylmuramoyl-pentapeptide-transferase (gamma-glutamate) (EC 2.7.8.13), encoded by ERR1022296.contigs.RAST.CDS.2161. MetaNetX MNXR55822.
- Undecaprenyl-diphospho-N-acetylmuramoyl-L-alanyl-gamma-D-glutamyl-L-lysyl-D-alanyl-D-alanine + UDP-N-acetyl-alpha-D-glucosamine(2-) => proton + Undecaprenyl-diphospho-N-acetylmuramoyl-(N-acetylglucosamine)-L-alanyl-gamma-D-glutamyl-L-lysyl-D-alanyl-D-alanine + UDP in the cytosol. UDP-N-acetylglucosamine-N-acetylmuramyl-(pentapeptide)pyrophosphoryl-undecaprenol N-acetylglucosamine transferase (EC 2.4.1.227), encoded by ERR1022296.contigs.RAST.CDS.3542. MetaNetX MNXR55984.
- ATP + Ammonium + Undecaprenyl-diphospho-N-acetylmuramoyl-(N-acetylglucosamine)-L-alanyl-gamma-D-glutamyl-L-lysyl-D-alanyl-D-alanine => ADP + proton + hydrogenphosphate + Undecaprenyl-diphospho-N-acetylmuramoyl-(N-acetylglucosamine)-L-alanyl-D-isoglutaminyl-L-lysyl-D-alanyl-D-alanine in the cytosol. glutamine synthetase (uaaGgla) (EC 6.3.1.2), encoded by ERR1022296.contigs.RAST.CDS.2392. MetaNetX MNXR83020.
- Undecaprenyl phosphate + UDP-N-acetylmuramoyl-L-alanyl-D-glutamyl-meso-2,6-diaminopimeloyl-D-alanyl-D-alanine => Undecaprenyl-diphospho-N-acetylmuramoyl-L-alanyl-D-glutamyl-meso-2,6-diaminopimeloyl-D-alanyl-D-alanine + UMP in the cytosol. phospho-N-acetylmuramoyl-pentapeptide-transferase (meso-2,6-diaminopimelate) (EC 2.7.8.13), encoded by ERR1022296.contigs.RAST.CDS.2161. MetaNetX MNXR4101.
- UDP-N-acetyl-alpha-D-glucosamine(2-) + Undecaprenyl-diphospho-N-acetylmuramoyl-L-alanyl-D-glutamyl-meso-2,6-diaminopimeloyl-D-alanyl-D-alanine => proton + Undecaprenyl-diphospho-N-acetylmuramoyl-(N-acetylglucosamine)-L-ala-D-glu-meso-2,6-diaminopimeloyl-D-ala-D-ala + UDP in the cytosol. UDP-N-acetylglucosamine-N-acetylmuramyl-(pentapeptide)pyrophosphoryl-undecaprenol N-acetylglucosamine transferase (EC 2.4.1.227), encoded by ERR1022296.contigs.RAST.CDS.3542. MetaNetX MNXR55985.
- ATP + Ammonium + Undecaprenyl-diphospho-N-acetylmuramoyl-(N-acetylglucosamine)-L-ala-D-glu-meso-2,6-diaminopimeloyl-D-ala-D-ala => ADP + proton + hydrogenphosphate + Undecaprenyl-diphospho-N-acetylmuramoyl-(N-acetylglucosamine)-L-alanyl-D-glutaminyl-meso-2,6-diaminopimeloyl-D-alanyl-D-alanine in the cytosol. glutamine synthetase (uaagmda) (EC 6.3.1.2), encoded by ERR1022296.contigs.RAST.CDS.2392. MetaNetX MNXR83021.
- Peptidoglycan polymer (n-1 subunits) + proton + Undecaprenyl-diphospho-N-acetylmuramoyl-(N-acetylglucosamine)-L-ala-D-glu-meso-2,6-diaminopimeloyl-D-ala-D-ala => Peptidoglycan polymer (n subunits) + Carbon dioxide + Undecaprenyl diphosphate in the cytosol. Peptidoglycan subunit synthesis, encoded by ERR1022296.contigs.RAST.CDS.271. MetaNetX MNXR67415.
- Water + Undecaprenyl diphosphate => proton + hydrogenphosphate + Undecaprenyl phosphate in the cytosol. undecaprenyl-diphosphatase (EC 3.6.1.27), encoded by ERR1022296.contigs.RAST.CDS.3017 or ERR1022296.contigs.RAST.CDS.550. MetaNetX MNXR55989.
- Peptidoglycan polymer (n-1 subunits) + Prenol-45n teichoic acid-glucose substituted <=> glycerol teichoic acid (n=45), linked, glucose substituted + Undecaprenyl phosphate in the cytosol. Teichoic acid glucose substituted export, encoded by ERR1022296.contigs.RAST.CDS.3037 and (ERR1022296.contigs.RAST.CDS.3650 or ERR1022296.contigs.RAST.CDS.3036). MetaNetX MNXR28653.
- Peptidoglycan polymer (n-1 subunits) + Prenol-45n teichoic acid <=> glycerol teichoic acid (n=45), linked, unsubstituted + Undecaprenyl phosphate in the cytosol. Teichoic acid unsubstituted export, encoded by (ERR1022296.contigs.RAST.CDS.3036 or ERR1022296.contigs.RAST.CDS.3650) and ERR1022296.contigs.RAST.CDS.3037. MetaNetX MNXR28652.
- Prenol-45n teichoic acid + 45 UDPglucose <=> 45 proton + Prenol-45n teichoic acid-glucose substituted + 45 UDP in the cytosol. Polyglycerol-phosphate alpha-glucosyltransferase, no gene assigned. MetaNetX MNXR80491.
- Acetyl-CoA + D-Glucosamine 1-phosphate => N-Acetyl-D-glucosamine 1-phosphate + Coenzyme A + proton in the cytosol. glucosamine-1-phosphate N-acetyltransferase (EC 2.3.1.157), encoded by ERR1022296.contigs.RAST.CDS.2416 and unknown gene. MetaNetX MNXR2417.
- ATP + Ammonium + Undecaprenyl-diphospho-N-acetylmuramoyl-(N-acetylglucosamine)-L-alanyl-D-glutamyl-L-lysyl-D-alanyl-D-alanine => ADP + proton + hydrogenphosphate + Undecaprenyl-diphospho-N-acetylmuramoyl-(N-acetylglucosamine)-L-alanyl-D-glutaminyl-L-lysyl-D-alanyl-D-alanine in the cytosol. glutamine synthetase (uaaAgld) (EC 6.3.1.2), encoded by ERR1022296.contigs.RAST.CDS.2392. MetaNetX MNXR83019.
- Glycerol 3-phosphate + fa6coa,Iso-C16:0 CoA Isohexadecanoyl-CoA <=> 1-hexadecanoyl-sn-glycerol 3-phosphate + Coenzyme A in the cytosol. Hexadecanoyl(palmitoyl)-glycerol-3-phosphate O-acyltransferase, encoded by ERR1022296.contigs.RAST.CDS.2484 and ERR1022296.contigs.RAST.CDS.2976. MetaNetX MNXR80496.
- D-Glucosamine 1-phosphate <=> D-Glucosamine 6-phosphate in the cytosol. phosphoglucosamine mutase (EC 5.4.2.10), encoded by ERR1022296.contigs.RAST.CDS.1871. MetaNetX MNXR4183.
- Glycerol 3-phosphate + Stearoyl-CoA (n-C18:0CoA) => 1-octadecanoyl-sn-glycerol 3-phosphate + Coenzyme A in the cytosol. Stearoyl-glycerol-3-phosphate O-acyltransferase, encoded by ERR1022296.contigs.RAST.CDS.2484 and ERR1022296.contigs.RAST.CDS.2976. MetaNetX MNXR92341.
- Glycerol 3-phosphate + Tetradecanoyl-CoA (n-C14:0CoA) <=> 1-tetradecanoyl-sn-glycerol 3-phosphate + Coenzyme A in the cytosol. Tetradecanoyl-CoA(myristoyl)-glycerol-3-phosphate O-acyltransferase, encoded by ERR1022296.contigs.RAST.CDS.2976 and ERR1022296.contigs.RAST.CDS.2484. MetaNetX MNXR28660.
- dTDP-4-dehydro-6-deoxy-alpha-D-glucose(2-) => dTDP-4-dehydro-6-deoxy-L-mannose(2-) in the cytosol. DTDP-4-Dehydrorhamnose 3, 5-Epimerase (EC 5.1.3.13), encoded by ERR1022296.contigs.RAST.CDS.3038. MetaNetX MNXR74752.
- proton + Nicotinamide adenine dinucleotide phosphate - reduced + UDP-N-acetyl-3-O-(1-carboxyvinyl)-D-glucosamine => Nicotinamide adenine dinucleotide phosphate + UDP-N-acetylmuramate in the cytosol. UDP-N-acetylenolpyruvoylglucosamine reductase (EC 1.1.1.158), encoded by ERR1022296.contigs.RAST.CDS.252. MetaNetX MNXR55988.
- L-alanine + ATP + UDP-N-acetylmuramate => ADP + proton + hydrogenphosphate + UDP-N-acetylmuramoyl-L-alanine in the cytosol. UDP-N-acetylmuramoyl-L-alanine synthetase (EC 6.3.2.8), encoded by ERR1022296.contigs.RAST.CDS.3526. MetaNetX MNXR55986.
- ATP + D-Glutamate + UDP-N-acetylmuramoyl-L-alanine => ADP + proton + hydrogenphosphate + UDP-N-acetylmuramoyl-L-alanyl-D-glutamate in the cytosol. UDP-N-acetylmuramoyl-L-alanyl-D-glutamate synthetase (EC 6.3.2.9), encoded by ERR1022296.contigs.RAST.CDS.2162. MetaNetX MNXR5205.
- meso-2,6-Diaminoheptanedioate + ATP + UDP-N-acetylmuramoyl-L-alanyl-D-glutamate => ADP + proton + hydrogenphosphate + UDP-N-acetylmuramoyl-L-alanyl-D-gamma-glutamyl-meso-2,6-diaminopimelate in the cytosol. UDP-N-acetylmuramoyl-L-alanyl-D-glutamyl-meso-2,6-diaminopimelate synthetase (EC 6.3.2.13), encoded by ERR1022296.contigs.RAST.CDS.2142. MetaNetX MNXR5186.
- D-Alanyl-D-alanine + ATP + UDP-N-acetylmuramoyl-L-alanyl-D-gamma-glutamyl-meso-2,6-diaminopimelate => ADP + proton + hydrogenphosphate + UDP-N-acetylmuramoyl-L-alanyl-D-glutamyl-meso-2,6-diaminopimeloyl-D-alanyl-D-alanine in the cytosol. UDP-N-acetylmuramoyl-L-alanyl-D-glutamyl-meso-2,6-diaminopimeloyl-D-alanyl-D-alanine synthetase (EC 6.3.2.15), no gene assigned. MetaNetX MNXR5251.
- Farnesyl diphosphate + 8 Isopentenyl diphosphate => 8 Diphosphate + Undecaprenyl diphosphate in the cytosol. Undecaprenyl diphosphate synthase (EC 2.5.1.31), encoded by ERR1022296.contigs.RAST.CDS.3482. MetaNetX MNXR55990.